Organism: Populus trichocarpa
Source: PlantRegMap
Method: promoter motif matches that lie in conserved elements or pass the FunTFBS conservation filter

Targets with a functional binding site (FunTFBS) (24):
Potri.008G151600, Potri.006G015300, Potri.001G041800, Potri.011G137900, Potri.019G019300, Potri.012G068500, Potri.005G251600, Potri.010G089400, Potri.006G105000, Potri.003G147600, Potri.018G078700, Potri.014G109700, Potri.001G427400, Potri.009G041300, Potri.T083300, Potri.002G066100, Potri.014G092200, Potri.014G154300, Potri.T175600, Potri.013G061200, Potri.001G359500, Potri.004G057400, Potri.002G154700, Potri.012G106600

Targets with a motif in a conserved element (59):
Potri.005G075800, Potri.010G196400, Potri.001G174300, Potri.002G052400, Potri.012G068800, Potri.019G018600, Potri.001G066400, Potri.001G057200, Potri.016G027600, Potri.019G034000, Potri.008G067300, Potri.011G049900, Potri.001G152200, Potri.017G056700, Potri.001G066000, Potri.018G047300, Potri.006G017500, Potri.018G079800, Potri.014G175600, Potri.006G237300, Potri.007G053200, Potri.002G208500, Potri.001G458800, Potri.005G081000, Potri.018G102500,
Potri.001G458600, Potri.018G081700, Potri.006G180500, Potri.T161200, Potri.014G134200, Potri.010G048100, Potri.006G037100, Potri.009G014300, Potri.014G037000, Potri.002G253800, Potri.005G063300, Potri.001G057400, Potri.006G067600, Potri.017G072800, Potri.012G119800, Potri.017G033900, Potri.006G180100, Potri.013G136800, Potri.005G196100, Potri.009G131800, Potri.004G172300, Potri.007G105900, Potri.012G005800, Potri.003G171000, Potri.005G206200,
Potri.012G027500, Potri.013G085300, Potri.001G331900, Potri.011G074600, Potri.001G340000, Potri.018G065200, Potri.007G092700, Potri.016G089800, Potri.006G087700

Regulon: Potri.001G155300 targets
